Pentose phosphate pathway in Haloarchaeobius iranensis

Class: Carbohydrate degradation. Proteins placed by automatic annotation (unreviewed entries).

Sub-pathway: D-ribose 5-phosphate from D-ribulose 5-phosphate (non-oxidative stage)
Step 1 of 1: ribose-5-phosphate isomerase (EC 5.3.1.6). Genes: rpiA (SAMN05192554_101178, A0A1G9SGP4)
  aldehydo-D-ribose 5-phosphate = D-ribulose 5-phosphate [RHEA:14657]

Sub-pathway: D-ribulose 5-phosphate from D-glucose 6-phosphate (oxidative stage)
Step 1 of 3: glucose-6-phosphate dehydrogenase [NAD(P)(+)] (EC 1.1.1.363). Genes: SAMN05192554_11019 (A0A1G9XAX8)
  D-glucose 6-phosphate + NAD(+) = 6-phospho-D-glucono-1,5-lactone + NADH + H(+) [RHEA:38215]

Not placed at a step:
Member: phosphogluconate dehydrogenase (NAD(+)-dependent, decarboxylating) (EC 1.1.1.343). Genes: SAMN05192554_12013 (A0A1G9ZFG9)
  6-phospho-D-gluconate + NAD(+) = D-ribulose 5-phosphate + CO2 + NADH [RHEA:33023]
